S-adenosylmethioninamine biosynthesis in Paenibacillus swuensis

Class: Amine and polyamine biosynthesis. Proteins placed by automatic annotation (unreviewed entries).

Sub-pathway: S-adenosylmethioninamine from S-adenosyl-L-methionine
Step 1 of 1: adenosylmethionine decarboxylase (EC 4.1.1.50). Genes: speD (SY83_01900, A0A172TE21), speH (SY83_13735, A0A172TJB8)
  S-adenosyl-L-methionine + H(+) = S-adenosyl 3-(methylsulfanyl)propylamine + CO2 [RHEA:15981]
